One subsystem of 110505.10 (emmamglass/ProbioticsAndWomensHealth), a genome-scale metabolic model of Mycobacterium heckeshornense: 3 reactions and 19 genes.
The model file names no subsystems; reactions are grouped by the subsystem or pathway that their identifiers have in BiGG, VMH, KEGG or MetaCyc, so a group may be only a fragment of its pathway.
Identifiers like mxe:MYXE_37550 are KEGG genes, often of other species, which seem to stand in for this genome's matching genes.

1. D-Glucuronolactone:NAD+ oxidoreductase, EC 1.2.1.3
   Glucurone + 2 H2O + NAD ⇌ D-Glucarate + NADH + 3 H+  (cytosol)
   Genes: mxe:MYXE_37550 or mthn:4412656_03233 or mxe:MYXE_47590 or mnv:MNVI_29360 or mxe:MYXE_46410 or myv:G155_01255 or mxe:MYXE_11100 or mxe:MYXE_48100 or bxe:Bxe_A0172 or mdu:MDUV_19190 or mxe:MYXE_17470 or pecq:AD017_11970 or mxe:MYXE_09000 or mxe:MYXE_08380 or mdu:MDUV_09510 or mthn:4412656_01271 or mxe:MYXE_06920

2. L-Gulono-1,4-lactone lactonohydrolase, EC 3.1.1.17, 3.1.1.25
   L-Gulonolactone + H2O ⇌ Gulonate + H+  (cytosol)
   Genes: gba:J421_5396

3. L-ascorbate 6-phosphate lactonase, EC 3.1.1.-
   L-Ascorbate 6-phosphate + H2O ⇌ 3-keto-L-gulonate-6-phosphate  (cytosol)
   Genes: plut:EI981_01725

Subsystem: Ascorbate and aldarate metabolism